Trehalose biosynthesis in Brevibacterium sanguinis

Class: Glycan biosynthesis. Proteins placed by automatic annotation (unreviewed entries).

Other members. Genes: DFO65_102183 (A0A366INB0)
